Organism: Pleomorphomonas diazotrophica. Proteins placed by automatic annotation (unreviewed entries).

Other members. Genes: CXZ10_16750 (A0A1I4RRJ7)

Pathway: purine nucleoside salvage (purine metabolism) in Pleomorphomonas diazotrophica.
